L-proline degradation into L-glutamate in Pontibacter flavimaris

Class: Amino-acid degradation. Proteins placed by automatic annotation (unreviewed entries).

Sub-pathway: L-glutamate from L-proline
Step 2 of 2: L-glutamate gamma-semialdehyde dehydrogenase (EC 1.2.1.88). Genes: A3841_09045 (A0A1Q5PIU6)
  L-glutamate 5-semialdehyde + NAD(+) + H2O = L-glutamate + NADH + 2 H(+) [RHEA:30235]
